Organism: Ficedula albicollis. Proteins placed by automatic annotation (unreviewed entries).

Sub-pathway: myo-inositol from D-glucose 6-phosphate
Step 1 of 2: inositol-3-phosphate synthase (EC 5.5.1.4). Genes: ISYNA1 (U3K491)
  D-glucose 6-phosphate = 1D-myo-inositol 3-phosphate [RHEA:10716]
Step 2 of 2: inositol-phosphate phosphatase (EC 3.1.3.25). Genes: IMPA2 (A0A803V1T2)
  a myo-inositol phosphate + H2O = myo-inositol + phosphate [RHEA:24056]
Step 2 of 2: inositol-phosphate phosphatase (EC 3.1.3.25); D-galactose 1-phosphate phosphatase (EC 3.1.3.94). Genes: IMPA1 (U3K1U8)
  a myo-inositol phosphate + H2O = myo-inositol + phosphate [RHEA:24056]
  alpha-D-galactose 1-phosphate + H2O = D-galactose + phosphate [RHEA:29315]
  1D-myo-inositol 3-phosphate + H2O = myo-inositol + phosphate [RHEA:30739]
  1D-myo-inositol 2-phosphate + H2O = myo-inositol + phosphate [RHEA:44152]
  1D-myo-inositol 1-phosphate + H2O = myo-inositol + phosphate [RHEA:27670]
  alpha-D-glucose 1-phosphate + H2O = D-glucose + phosphate [RHEA:19933]
  1D-myo-inositol 4-phosphate + H2O = myo-inositol + phosphate [RHEA:30735]
  1D-myo-inositol 6-phosphate + H2O = myo-inositol + phosphate [RHEA:44160]
  adenosine 2'-phosphate + H2O = adenosine + phosphate [RHEA:37343]
  1D-myo-inositol 5-phosphate + H2O = myo-inositol + phosphate [RHEA:44156]
  glycerol 2-phosphate + H2O = glycerol + phosphate [RHEA:13105]
  scyllo-inositol 1-phosphate + H2O = scyllo-inositol + phosphate [RHEA:82131]
  D-glucose 6-phosphate + H2O = D-glucose + phosphate [RHEA:16689]
  beta-D-fructose 1-phosphate + H2O = D-fructose + phosphate [RHEA:35603]

Pathway: myo-inositol biosynthesis (polyol metabolism) in Ficedula albicollis.
